# Selenocompound metabolism - Bacillus velezensis YAU B9601-Y2
KEGG pathway bqy00450
Organism: Bacillus velezensis YAU B9601-Y2 (Prokaryotes > Bacteria > Bacilli > Bacillus)
The steps and any description are KEGG's general ones. This genome's genes are matched to them by orthology.
Class: Metabolism > Metabolism of other amino acids

[Reactions]
L-Selenocysteine => L-Alanine + Hydrogen selenide. L-Selenocysteine + Reduced acceptor <=> Hydrogen selenide + L-Alanine + Acceptor (R03599, EC 4.4.1.16). Catalysed by cysteine desulfurase / selenocysteine lyase: csd (MUS_3570).
Selenate => Adenylyl selenate. ATP + Selenate <=> Diphosphate + Adenylyl selenate (R04929, EC 2.7.7.4). Catalysed by sulfate adenylyltransferase: sat (MUS_1709).
L-Selenocysteine => L-Selenocystathionine. O-Phosphorylhomoserine + L-Selenocysteine <=> L-Selenocystathionine + Orthophosphate (R04944, EC 2.5.1.48). Catalysed by cystathionine gamma-synthase: yjcI (MUS_1237).
L-Selenocystathionine => Selenohomocysteine. L-Selenocystathionine + H2O <=> Selenohomocysteine + Ammonia + Pyruvate (R04941, EC 4.4.1.13). Catalysed by cysteine-S-conjugate beta-lyase: yjcJ (MUS_1238); cysteine-S-conjugate beta-lyase: patB (MUS_3434).
Selenohomocysteine => L-Selenomethionine. Selenohomocysteine + 5-Methyltetrahydropteroyltri-L-glutamate <=> L-Selenomethionine + Tetrahydropteroyltri-L-glutamate (R09365, EC 2.1.1.13, 2.1.1.14). Catalysed by 5-methyltetrahydropteroyltriglutamate--homocysteine methyltransferase: metE (MUS_1400); methionine synthase / methylenetetrahydrofolate reductase (NADH): yitJ (MUS_1139).
L-Selenomethionine => Selenomethionyl-tRNA(Met). ATP + L-Selenomethionine + tRNA(Met) <=> AMP + Diphosphate + Selenomethionyl-tRNA(Met) (R04773, EC 6.1.1.10). Catalysed by methionyl-tRNA synthetase: metS (MUS_0044).
L-Selenocysteine => L-Selenocystathionine. O-Succinyl-L-homoserine + L-Selenocysteine <=> L-Selenocystathionine + Succinate (R04946, EC 2.5.1.48). Catalysed by cystathionine gamma-synthase: yjcI.
Selenite => Hydrogen selenide. Hydrogen selenide + 3 NADP+ + 3 H2O <=> Selenite + 3 NADPH + 5 H+ (R03596, EC 1.8.1.9). Catalysed by thioredoxin reductase (NADPH): trxB (MUS_3817).
Methylselenic acid => Methaneselenol. 2 NADPH + 2 H+ + Methylselenic acid <=> 2 NADP+ + 2 H2O + Methaneselenol (R09372, EC 1.8.1.9). Catalysed by thioredoxin reductase (NADPH): trxB.

[Compounds on the reference map, across all species]
Protein; L-Alanine; Hydrogen selenide; Dimethyl selenide; Selenophosphoric acid; L-Selenomethionine; Selenomethionyl-tRNA(Met); Selenite; Adenylyl selenate; L-Selenocysteine; Se-Methyl-L-selenocysteine; Se-Methylselenomethionine; gamma-Glutamyl-Se-methylselenocysteine; Selenate; Selenohomocysteine; L-Selenocystathionine; Methaneselenol; L-Seryl-tRNA(Sec); L-Selenocysteinyl-tRNA(Sec); O-Phosphoseryl-tRNA(Sec); Selenodiglutathione; Glutathioselenol; Trimethylselenonium; 1-Methylseleno-N-acetyl-D-galactosamine; Methylselenic acid; Methylselenopyruvate; Methylselenocysteine Se-oxide
